Pyruvate fermentation to lactate in Strongyloides ratti

Class: Fermentation. Proteins placed by automatic annotation (unreviewed entries).

Sub-pathway: (S)-lactate from pyruvate
Step 1 of 1: L-lactate dehydrogenase (EC 1.1.1.27). Genes: SRAE_X000178500 (A0A090KRN0)
  (S)-lactate + NAD(+) = pyruvate + NADH + H(+) [RHEA:23444]
